Organism: Homo sapiens

Predicted complexes listed under this subunit:
- [this subunit], BAIAP2L1 [hu.MAP3]
- ADK, ETFBKMT, [this subunit] [hu.MAP3]
- ESPN, [this subunit], BAIAP2L1 [hu.MAP3]

Subunit: SIRT5